Organism: Nocardioides szechwanensis. Proteins placed by automatic annotation (unreviewed entries).

Sub-pathway: D-alanine from L-alanine
Step 1 of 1: alanine racemase (EC 5.1.1.1). Genes: SAMN05192576_3164 (A0A1H0FW35), SAMN05192576_0154 (A0A1H0L1J2)
  L-alanine = D-alanine [RHEA:20249]

Pathway: D-alanine biosynthesis (amino-acid biosynthesis) in Nocardioides szechwanensis.
